Disease: 46,XY sex reversal 9
Species: Mus musculus
Database: Rat Genome Database disease ontology annotations
Description: A 46 XY sex reversal characterized by an XY karyotype, phenotypically female genitalia and failure to develop secondary sexual characteristics at puberty including menstruation that has material basis in heterozygous mutation in the ZFPM2 gene on chromosome 8q23.1.
Identifier: DOID:0111770
Synonyms: 46,XY sex reversal, ZFPM2-related; SRXY9
Parent terms: is a autosomal dominant disease; is a 46,XY complete gonadal dysgenesis
Evidence codes: ISO sequence orthology

Genes annotated directly (1):
- Zfpm2 (zinc finger protein, multitype 2): ISO from OMIM; ISO from ClinVar PMID:24469719
